One subsystem of AGORA2 Butyrivibrio fibrisolvens 16 4, a genome-scale metabolic model of Butyrivibrio fibrisolvens 16 4, version 2.01: 23 reactions and 23 genes.

- Amylopectin, 900 repeat units + 299 H2O -> 300 maltotriose in the extracellular space. Amylopectin hydrolysis, no gene assigned.
- cellobiose + H2O -> 2 D-glucose in the cytosol. 1,4-beta-D-Glucan glucohydrolase (EC 3.2.1.21), encoded by 657324.3.peg.175 or (657324.3.peg.3027 and 657324.3.peg.3028 and 657324.3.peg.3029) or (657324.3.peg.548 and 657324.3.peg.549 and 657324.3.peg.550) or 657324.3.peg.825 or (657324.3.peg.839 and 657324.3.peg.840).
- H2O + alpha-Methyl-D-glucoside <-> D-glucose + methanol in the cytosol. beta-glucosidase (methyl-alpha-D-glucoside) (EC 3.2.1.21), encoded by 657324.3.peg.175 or (657324.3.peg.3027 and 657324.3.peg.3028 and 657324.3.peg.3029) or (657324.3.peg.548 and 657324.3.peg.549 and 657324.3.peg.550) or 657324.3.peg.825 or (657324.3.peg.839 and 657324.3.peg.840).
- H2O + beta-Methylglucoside <-> D-glucose + methanol in the cytosol. beta-glucosidase (EC 3.2.1.21), encoded by 657324.3.peg.175 or (657324.3.peg.3027 and 657324.3.peg.3028 and 657324.3.peg.3029) or (657324.3.peg.548 and 657324.3.peg.549 and 657324.3.peg.550) or 657324.3.peg.825 or (657324.3.peg.839 and 657324.3.peg.840).
- Maltose + phosphate <-> beta D-Glucose 1-phosphate + D-glucose in the cytosol. Maltose phosphorylase (EC 2.4.1.8), encoded by (657324.3.peg.60 and 657324.3.peg.61) or (657324.3.peg.60 and 657324.3.peg.61).
- phosphate + Trehalose <-> beta D-Glucose 1-phosphate + D-glucose in the cytosol. alpha,alpha-Trehalose:orthophosphate beta-D-glucosyltransferase (EC 2.4.1.64), encoded by (657324.3.peg.60 and 657324.3.peg.61) or (657324.3.peg.60 and 657324.3.peg.61).
- Dextrin + 5 H2O -> 6 D-glucose in the cytosol. Maltodextrin glucosidase (dextrin) (EC 3.2.1.20), encoded by 657324.3.peg.2865.
- H2O + Sucrose 6-phosphate -> D-Fructose + D-Glucose 6-phosphate in the cytosol. beta-fructofuranosidase (EC 3.2.1.26), encoded by 657324.3.peg.1807 or 657324.3.peg.2142.
- H2O + Isomaltose, Brachiose -> 2 D-glucose in the cytosol. Isomaltose 6-alpha-D-glucanohydrolase (EC 3.2.1.10), encoded by 657324.3.peg.2865.
- 399 H2O + pullulan (n=1200 repeat units, alpha-1,4 and alph-1,6 bounds) -> 400 maltotriose in the extracellular space. pullulane hydrolysis by alpha-1,6 pullulanase and alpha-amylase (EC 3.2.1.41), no gene assigned.
- H2O + alpha,alpha-Trehalose 6-phosphate -> D-Glucose 6-phosphate + D-glucose in the cytosol. trehalose-6-phosphate hydrolase (EC 3.2.1.93), encoded by 657324.3.peg.2088 or 657324.3.peg.2866.
- Maltose + maltotriose -> D-glucose + Maltotetraose in the cytosol. Amylomaltase (maltotriose) (EC 2.4.1.25), encoded by 657324.3.peg.547.
- Maltose + Maltotetraose -> D-glucose + maltopentaose in the cytosol. Amylomaltase (maltotetraose) (EC 2.4.1.25), encoded by 657324.3.peg.547.
- Maltose + maltopentaose -> D-glucose + Maltohexaose in the cytosol. Amylomaltase (maltopentaose) (EC 2.4.1.25), encoded by 657324.3.peg.547.
- Maltose + Maltohexaose -> D-glucose + maltoheptaose in the cytosol. Amylomaltase (maltohexaose) (EC 2.4.1.25), encoded by 657324.3.peg.547.
- H2O + maltoheptaose -> D-glucose + Maltohexaose in the cytosol. Maltodextrin glucosidase (maltoheptaose) (EC 3.2.1.1), encoded by 657324.3.peg.2865.
- H2O + Maltohexaose -> D-glucose + maltopentaose in the cytosol. Maltodextrin glucosidase (maltohexaose) (EC 3.2.1.1), encoded by 657324.3.peg.2865.
- H2O + maltopentaose -> D-glucose + Maltotetraose in the cytosol. Maltodextrin glucosidase (maltopentaose) (EC 3.2.1.1), encoded by 657324.3.peg.2865.
- H2O + Maltotetraose -> D-glucose + maltotriose in the cytosol. Maltodextrin glucosidase (maltotetraose) (EC 3.2.1.1), encoded by 657324.3.peg.2865.
- H2O + maltotriose -> D-glucose + Maltose in the cytosol. Maltodextrin Glucosidase (Maltotriose) (EC 3.2.1.20), encoded by 657324.3.peg.2865.
- H2O + Maltose -> 2 D-glucose in the cytosol. Alpha-Glucosidase (EC 3.2.1.20), encoded by 657324.3.peg.1027 or 657324.3.peg.2116 or 657324.3.peg.2865.
- Glycogen + H+ + phosphate <-> D-Glucose 1-phosphate + glycogen(n-1) in the cytosol. Glycogen phosphorylase (EC 2.4.1.1), encoded by 657324.3.peg.21 or 657324.3.peg.2431.
- ADP alpha-D-glucoside(2-) + glycogen(n-1) <-> ADP + Glycogen in the cytosol. Glycogen synthase ADPGlc (EC 2.4.1.21), encoded by 657324.3.peg.1774.

Subsystem: Starch and sucrose metabolism